A pathway in Bos taurus.

Interactions (the order is not curated; it follows the arrows of the diagram):
1. (C12 FA, C7 FA, C8 FA, C9 FA, C10 FA, C4 FA, C6 FA) is linked to (C12 FA, C7 FA, C8 FA, C9 FA, C10 FA, C4 FA, C6 FA)
2. (C14 FA, C16 FA, C18 FA, C15 FA, C17 FA) -> Long chain fatty acid
3. Long chain fatty acid is linked to Long chain fatty acid (catalysed by (ACSL4, ACSL1, ACSF2, ACSL3))
4. Long chain fatty acid => Long chain acyl-CoA
5. Long chain acyl-CoA + Carnitine -> Long chain acyl-carnitine [extracellular region] + CoASH [extracellular region] (catalysed by CPT1A [extracellular region]; linked disease: Carnitine palmitoyl- transferase I deficiency)
6. Long chain acyl-carnitine [extracellular region] is linked to Long chain acyl-carnitine [extracellular region] (also taking part, side not shown in the drawing: Carnitine [extracellular region]; catalysed by SLC25A20 [extracellular region]; linked disease: Carnitine acylcarnitine translocase deficiency)
7. Long chain acyl-carnitine [extracellular region] + CoASH [extracellular region] -> Long chain acyl-CoA [extracellular region] + Carnitine [extracellular region] (catalysed by CPT2 [extracellular region]; linked disease: Carnitine palmitoyl- transferase II deficiency)
8. Long chain acyl-CoA [extracellular region] -> C18 Acyl-CoA [extracellular region]
9. Long chain acyl-CoA [extracellular region] -> C16 Acyl-CoA [extracellular region]
10. Long chain acyl-CoA [extracellular region] -> C14 Acyl-CoA [extracellular region]
11. C18 Acyl-CoA [extracellular region] + FAD+ [extracellular region] => C18 Enoyl-CoA [extracellular region] + FADH2 [extracellular region] (catalysed by ACADVL [extracellular region]; linked disease: Very long-chain acyl CoA dehydrogenase deficiency)
12. C18 Enoyl-CoA [extracellular region] => C16 Acyl-CoA [extracellular region] (catalysed by 2xHADHA:HADHB complex)
13. C16 Acyl-CoA [extracellular region] -> C16 Acyl-CoA [extracellular region]
14. C16 Acyl-CoA [extracellular region] => C16 Enoyl-CoA [extracellular region] (catalysed by ACADVL [extracellular region]; linked disease: Very long-chain acyl CoA dehydrogenase deficiency)
15. C16 Enoyl-CoA [extracellular region] => C14 Acyl-CoA [extracellular region] (catalysed by 2xHADHA:HADHB complex)
16. C14 Acyl-CoA [extracellular region] -> C14 Acyl-CoA [extracellular region]
17. C14 Acyl-CoA [extracellular region] => C14 Enoyl-CoA [extracellular region] (catalysed by ACADVL [extracellular region]; linked disease: Very long-chain acyl CoA dehydrogenase deficiency)
18. C14 Enoyl-CoA [extracellular region] => C12 acyl-CoA [extracellular region] + Acetyl-CoA [extracellular region] (catalysed by 2xHADHA:HADHB complex; linked disease: Mitochondrial trifunctional protein deficiency, Isolated deficiency of long-chain 3-hydroxyacyl- CoA dehydrogenase, Isolated deficiency of long-chain 3-ketoacyl CoA thiolase)
19. Carnitine is linked to Carnitine (catalysed by SLC22A5; linked disease: Carnitine transporter deficiency)
20. Enoyl-CoA [extracellular region] -> 3-OH acyl-CoA [extracellular region] (catalysed by HADHA [extracellular region]; promoted by H2O [extracellular region]; dashed line)
21. 3-OH acyl-CoA [extracellular region] -> 3-ketoacyl-CoA [extracellular region] + NADH + H+ [extracellular region] (catalysed by HADHA [extracellular region]; promoted by NAD+ [extracellular region]; dashed line)
22. 3-ketoacyl-CoA [extracellular region] -> Acetyl-CoA [extracellular region] (catalysed by HADHB [extracellular region]; dashed line)
23. HADHA [extracellular region] -> Isolated deficiency of long-chain 3-hydroxyacyl- CoA dehydrogenase [extracellular region] (dashed line)
24. 2,4 Dienoyl-CoA -> cis-D3-Enoyl-CoA (catalysed by PECR)
25. cis-D3-Enoyl-CoA -> Trans-D2-enoyl-CoA (catalysed by ECI1)
26. Trans-D2-enoyl-CoA -> 3-L-Hydroxyacyl-CoA (catalysed by EHHADH)
27. 3-L-Hydroxyacyl-CoA -> 3-Ketoacyl-CoA (catalysed by (HADHA, HADH))
28. 3-Ketoacyl-CoA -> Acyl-CoA (n-2) + Acetyl-CoA (catalysed by SCP2)
29. HADHB [extracellular region] -> Isolated deficiency of long-chain 3-ketoacyl CoA thiolase [extracellular region] (dashed line)

Also drawn, without a connecting line: Acyl-CoA [extracellular region]; ACADL; ACADM; ACADM [extracellular region]; ACADS; ACADS [extracellular region]; ACADL [extracellular region]

Genes and proteins (19): SCP2, EHHADH, ECI1, ACADS, HADHA, ACADL, ACADM, HADH, PECR, ACSL4, CPT1A, ACSL1, CPT2, ACSF2, ACSL3, SLC25A20, ACADVL, SLC22A5, HADHB

Metabolites: 3-Ketoacyl-CoA, cis-D3-Enoyl-CoA, Acetyl-CoA, 3-L-Hydroxyacyl-CoA, Trans-D2-enoyl-CoA, Acyl-CoA (n-2), 2,4 Dienoyl-CoA, CoASH, Long chain acyl-CoA, Carnitine, FAD+, Acyl-CoA, Long chain acyl-carnitine, Long chain fatty acid, C12 FA, C14 FA, C16 FA, C18 FA, C15 FA, C17 FA, C7 FA, C8 FA, C9 FA, C10 FA, C4 FA, C6 FA, C18 Acyl-CoA, C16 Acyl-CoA, C14 Acyl-CoA, C18 Enoyl-CoA, C16 Enoyl-CoA, C14 Enoyl-CoA, FADH2, C12 acyl-CoA

Pathway name: Mitochondrial fatty acid oxidation disorders
Organism: Bos taurus. WikiPathways WP5123.
This pathway was inferred from Homo sapiens pathway WP5123.gpml (WP5123_r137660) with a 100.0% conversion rate.
Classified as: carnitine palmitoyltransferase II deficiency; fatty acid beta degradation pathway; classic metabolic pathway; carnitine-acylcarnitine translocase deficiency; carnitine palmitoyltransferase I deficiency; carnitine palmitoyltransferase I deficiency pathway

Fatty Acids (FAs) consists of several chain lengths (short, medium and long chain), which all need to be converted to CoA-bound esters to cross the inner mitochondrial membrane. The long-chain lengths however also need additional carnitine esterification.

Several diseases are linked to the proteins in this pathway, which can be categorized into four groups: 1. entry of long-chain FAs into mitochondria disorders; 2. intra-mitochondrial beta-oxidation membrane-bound proteins defects involving long-chain FAs; 3. intra-mitochondrial beta-oxidation matrix proteins defects involving short and medium-chain FAs; 4. impaired electron transfer to Oxidative phosphorylation (OXPHOS) system. 

This pathway has been inspired by Chapter 17 of the book of Blau (ISBN 3642403360 (978-3642403361)), edition 4 and build on top of the original Mitochondrial long chain fatty acid beta-oxidation pathway.

Proteins on this pathway have targeted assays available via the CPTAC Assay Portal.

Diagram labels: C4-C12 Short and medium chain FAs (saturated); C14-C18 long chain FAs (saturated); Plasma membrane; Carnitine transporter; Long-chain FA transporters; Outer mitochondrial membrane; Inner mitochondrial membrane; Beta-oxidation long-chain substrates; Beta-oxidation short- and medium-chain substrates; Alpha subunit; Beta subunit; Mitochondrial trifunctional protein complex (mTFP or MTP)
Notes on components:
- HADHA: similiar to: ECHA RAT
- ACADS: short-chain specific acyl-CoA dehydrogenase
- HADHA: long-chain 3-hydroxyacyl-CoA dehydrogenase
- HADHA: Position 498+510 in amino acid sequence [PMID:30850536]
- ACADL: long-chain specific acyl-CoA dehydrogenase
- ACADM: medium-chain specific acyl-CoA dehydrogenase
- C10 FA: Annotated with anion ID
- C4 FA: Annotated with anion ID
- C6 FA: Annotated with anion ID
- HADHA: long-chain enoyl-CoA hydratase
- HADHA: Position 151+173 in amino acid sequence [PMID:30850536]
- HADHB: long-chain 3-ketoacyl-CoA thiolase
Literature for components:
- HADHA: PMID 30850536
References:
- Rinaldo P et al. (2002) Fatty acid oxidation disorders. Annu Rev Physiol. PMID 11826276
- Xia C et al. (2019) Crystal structure of human mitochondrial trifunctional protein, a fatty acid β-oxidation metabolon. Proc Natl Acad Sci U S A. PMID 30850536
- Blau, N. et al. (2014) Physician's Guide to the Diagnosis, Treatment, and Follow-Up of Inherited Metabolic Diseases, Chapter 17 ISBN 978-3-642-40337-8. PMID NA